# Starch and sucrose metabolism - Actinobacillus succinogenes
KEGG pathway asu00500
Organism: Actinobacillus succinogenes (Prokaryotes > Bacteria > other Gammaproteobacteria > Actinobacillus)
Projected from a reference pathway through KEGG orthologs, so not all of it need apply to this organism.
Class: Metabolism > Carbohydrate metabolism

Glycogen biosynthesis, glucose-1P => glycogen/starch (module M00854, complete in this genome)
1) D-Glucose 1-phosphate => UDP-glucose. UTP + D-Glucose 1-phosphate <=> Diphosphate + UDP-glucose (R00289, EC 2.7.7.9). Catalysed by UTP--glucose-1-phosphate uridylyltransferase: Asuc_0049.
2) UDP-glucose => Amylose. Reaction R00292. No gene is listed for this step.
3) From the substrate of step 1: D-Glucose 1-phosphate => ADP-glucose. ATP + D-Glucose 1-phosphate <=> Diphosphate + ADP-glucose (R00948, EC 2.7.7.27). Catalysed by glucose-1-phosphate adenylyltransferase: Asuc_1354.
4) ADP-glucose => Amylose. ADP-glucose + Amylose <=> ADP + Amylose (R02421, EC 2.4.1.21). Catalysed by starch synthase: Asuc_1355.
5) Amylose <=> Starch (R02110, EC 2.4.1.18). Catalysed by 1,4-alpha-glucan branching enzyme: Asuc_1352.

Further reactions
- Starch => D-Glucose 1-phosphate. Starch + Orthophosphate <=> Amylose + D-Glucose 1-phosphate (R02111, EC 2.4.1.1). Catalysed by glycogen phosphorylase: Asuc_0313, Asuc_1356; 4-alpha-glucanotransferase: Asuc_0312, Asuc_1351; glycogen debranching enzyme: Asuc_1353.
- D-Glucose 6-phosphate <=> D-Fructose 6-phosphate (R00771, EC 5.3.1.9). Catalysed by glucose-6-phosphate isomerase: Asuc_1425.
- alpha,alpha-Trehalose => alpha,alpha'-Trehalose 6-phosphate. alpha,alpha-Trehalose + Protein N(pi)-phospho-L-histidine <=> alpha,alpha'-Trehalose 6-phosphate + Protein histidine (R02780, EC 2.7.1.201). Catalysed by sugar PTS system EIIA component: Asuc_0996, Asuc_0127.
- 6-Phospho-beta-D-glucosyl-(1,4)-D-glucose => D-Glucose 6-phosphate + D-Glucose. 6-Phospho-beta-D-glucosyl-(1,4)-D-glucose + H2O <=> D-Glucose + D-Glucose 6-phosphate (R00839, EC 3.2.1.86). Catalysed by 6-phospho-beta-glucosidase: Asuc_0973.
- Starch <=> Dextrin + Maltose (R02112, EC 3.2.1.1). Catalysed by alpha-amylase: Asuc_0315.
- Maltose => D-Glucose. Maltose + H2O <=> 2 D-Glucose (R00028, EC 3.2.1.20). Catalysed by alpha-glucosidase: Asuc_0149.
- Maltose => Maltose 6'-phosphate. Protein N(pi)-phospho-L-histidine + Maltose <=> Protein histidine + Maltose 6'-phosphate (R04111, EC 2.7.1.208). Catalysed by sugar PTS system EIIA component: Asuc_0996, Asuc_0127.
- Maltose => D-Glucose + Amylose. Amylose + n D-Glucose <=> n Maltose (R05196, EC 2.4.1.25). Catalysed by 4-alpha-glucanotransferase: Asuc_0312, Asuc_1351.
- Maltodextrin => Maltose. Maltodextrin + H2O <=> Maltose (R11262, EC 3.2.1.1). Catalysed by alpha-amylase: Asuc_0315.
- Sucrose => D-Glucose + D-Fructose. Sucrose + H2O <=> D-Fructose + D-Glucose (R00801, EC 3.2.1.20, 3.2.1.26). Catalysed by alpha-glucosidase: Asuc_0149; beta-fructofuranosidase: Asuc_1829.
- D-Fructose => D-Fructose 6-phosphate. ATP + D-Fructose <=> ADP + D-Fructose 6-phosphate (R00760, EC 2.7.1.4). Catalysed by fructokinase: Asuc_1828.
- Sucrose => Sucrose 6-phosphate. Sucrose + Protein N(pi)-phospho-L-histidine <=> Sucrose 6-phosphate + Protein histidine (R00811, EC 2.7.1.211). Catalysed by sucrose PTS system EIIBCA or EIIBC component: Asuc_0914.
- Sucrose 6-phosphate => D-Fructose + D-Glucose 6-phosphate. Sucrose 6-phosphate + H2O <=> D-Fructose + D-Glucose 6-phosphate (R03921, EC 3.2.1.26). Catalysed by beta-fructofuranosidase: Asuc_1829.

Modules complete in this genome
- Glycogen biosynthesis, glucose-1P => glycogen/starch (M00854)
